(R)-pantothenate biosynthesis in Puccinia sorghi

Class: Cofactor biosynthesis. Proteins placed by automatic annotation (unreviewed entries).

Sub-pathway: (R)-pantoate from 3-methyl-2-oxobutanoate
Step 1 of 2: 3-methyl-2-oxobutanoate hydroxymethyltransferase (EC 2.1.2.11). Genes: VP01_186g10 (A0A0L6VDU5)
  (6R)-5,10-methylene-5,6,7,8-tetrahydrofolate + 3-methyl-2-oxobutanoate + H2O = 2-dehydropantoate + (6S)-5,6,7,8-tetrahydrofolate [RHEA:11824]

Sub-pathway: (R)-pantothenate from (R)-pantoate and beta-alanine
Step 1 of 1: pantoate--beta-alanine ligase (AMP-forming) (EC 6.3.2.1). Genes: VP01_3427g4 (A0A0L6UYD1)
  (R)-pantoate + beta-alanine + ATP = (R)-pantothenate + AMP + diphosphate + H(+) [RHEA:10912]
